MapMan bin: Cell cycle organisation > cell cycle control > cyclin-dependent regulation > cyclin-dependent protein kinase complex > catalytic component CDKE
Species: Amborella trichopoda
Database: MapMan bin assignment (PLAZA 5.0)
Identifier: 13.1.1.2.5
Parent bin: Cell cycle organisation > cell cycle control > cyclin-dependent regulation > cyclin-dependent protein kinase complex

Genes assigned to this bin (1):
- ATR0665G647
